One subsystem of AGORA2 Bacteroides nordii ERR2221135, a genome-scale metabolic model of Bacteroides nordii ERR2221135, version 2.01: 129 reactions and 103 genes.

1. Demand for ATP, Cytosolic
   ATP + Water → ADP + proton + hydrogenphosphate  (cytosol)

2. DNA replication
   → DNA replication  (cytosol)
   Genes: ERR2221135.contigs.RAST.CDS.3953 and ERR2221135.contigs.RAST.CDS.259 and (ERR2221135.contigs.RAST.CDS.2595 or ERR2221135.contigs.RAST.CDS.2475 or ERR2221135.contigs.RAST.CDS.2478) and unknown gene and ERR2221135.contigs.RAST.CDS.3690 and unknown gene and ERR2221135.contigs.RAST.CDS.184 and ERR2221135.contigs.RAST.CDS.2860 and unknown genes and ERR2221135.contigs.RAST.CDS.554 and (ERR2221135.contigs.RAST.CDS.549 or ERR2221135.contigs.RAST.CDS.2428) and ERR2221135.contigs.RAST.CDS.2643 and ERR2221135.contigs.RAST.CDS.4044 and ERR2221135.contigs.RAST.CDS.1457 and unknown genes and ERR2221135.contigs.RAST.CDS.4094 and ERR2221135.contigs.RAST.CDS.1665 and ERR2221135.contigs.RAST.CDS.2959 and ERR2221135.contigs.RAST.CDS.2622 and (ERR2221135.contigs.RAST.CDS.2474 or ERR2221135.contigs.RAST.CDS.2217 or ERR2221135.contigs.RAST.CDS.1646) and unknown gene

3. Protein biosynthesis
   → Protein biosynthesis  (cytosol)
   Genes: ERR2221135.contigs.RAST.CDS.1041 and ERR2221135.contigs.RAST.CDS.1047 and ERR2221135.contigs.RAST.CDS.1027 and ERR2221135.contigs.RAST.CDS.580 and ERR2221135.contigs.RAST.CDS.1445 and ERR2221135.contigs.RAST.CDS.240 and ERR2221135.contigs.RAST.CDS.1020 and ERR2221135.contigs.RAST.CDS.1036 and ERR2221135.contigs.RAST.CDS.1015 and ERR2221135.contigs.RAST.CDS.1048 and ERR2221135.contigs.RAST.CDS.2338 and ERR2221135.contigs.RAST.CDS.1322 and (ERR2221135.contigs.RAST.CDS.3356 or ERR2221135.contigs.RAST.CDS.3355) and ERR2221135.contigs.RAST.CDS.3228 and ERR2221135.contigs.RAST.CDS.1606 and ERR2221135.contigs.RAST.CDS.241 and ERR2221135.contigs.RAST.CDS.1046 and ERR2221135.contigs.RAST.CDS.3287 and ERR2221135.contigs.RAST.CDS.2552 and ERR2221135.contigs.RAST.CDS.4164 and ERR2221135.contigs.RAST.CDS.1019 and ERR2221135.contigs.RAST.CDS.2233 and ERR2221135.contigs.RAST.CDS.1032 and ERR2221135.contigs.RAST.CDS.4006 and ERR2221135.contigs.RAST.CDS.3979 and ERR2221135.contigs.RAST.CDS.2511 and ERR2221135.contigs.RAST.CDS.1040 and ERR2221135.contigs.RAST.CDS.109 and ERR2221135.contigs.RAST.CDS.1443 and ERR2221135.contigs.RAST.CDS.1033 and ERR2221135.contigs.RAST.CDS.3229 and unknown genes and ERR2221135.contigs.RAST.CDS.1038 and ERR2221135.contigs.RAST.CDS.2336 and ERR2221135.contigs.RAST.CDS.1025 and ERR2221135.contigs.RAST.CDS.1024 and ERR2221135.contigs.RAST.CDS.1029 and ERR2221135.contigs.RAST.CDS.1034 and ERR2221135.contigs.RAST.CDS.4095 and ERR2221135.contigs.RAST.CDS.3841 and ERR2221135.contigs.RAST.CDS.527 and ERR2221135.contigs.RAST.CDS.1035 and ERR2221135.contigs.RAST.CDS.3230 and ERR2221135.contigs.RAST.CDS.1444 and unknown gene and ERR2221135.contigs.RAST.CDS.1245 and ERR2221135.contigs.RAST.CDS.1049 and unknown gene and ERR2221135.contigs.RAST.CDS.1023 and ERR2221135.contigs.RAST.CDS.1324 and ERR2221135.contigs.RAST.CDS.1022 and ERR2221135.contigs.RAST.CDS.1039 and ERR2221135.contigs.RAST.CDS.906 and ERR2221135.contigs.RAST.CDS.2961 and unknown gene and ERR2221135.contigs.RAST.CDS.1031 and ERR2221135.contigs.RAST.CDS.2342 and ERR2221135.contigs.RAST.CDS.435 and ERR2221135.contigs.RAST.CDS.1013 and ERR2221135.contigs.RAST.CDS.1325 and ERR2221135.contigs.RAST.CDS.2976 and ERR2221135.contigs.RAST.CDS.1014 and ERR2221135.contigs.RAST.CDS.1037 and ERR2221135.contigs.RAST.CDS.1042 and ERR2221135.contigs.RAST.CDS.1030 and ERR2221135.contigs.RAST.CDS.1477 and ERR2221135.contigs.RAST.CDS.1007 and ERR2221135.contigs.RAST.CDS.3493 and ERR2221135.contigs.RAST.CDS.1564 and ERR2221135.contigs.RAST.CDS.1700 and ERR2221135.contigs.RAST.CDS.1028 and ERR2221135.contigs.RAST.CDS.1003 and ERR2221135.contigs.RAST.CDS.1026 and ERR2221135.contigs.RAST.CDS.1051 and ERR2221135.contigs.RAST.CDS.2337

4. RNA transcription
   → RNA transcription  (cytosol)
   Genes: ERR2221135.contigs.RAST.CDS.444 and ERR2221135.contigs.RAST.CDS.530 and unknown gene and ERR2221135.contigs.RAST.CDS.1017 and ERR2221135.contigs.RAST.CDS.785 and ERR2221135.contigs.RAST.CDS.550 and (ERR2221135.contigs.RAST.CDS.1016 or ERR2221135.contigs.RAST.CDS.1350) and unknown genes and ERR2221135.contigs.RAST.CDS.4074 and ERR2221135.contigs.RAST.CDS.1050 and ERR2221135.contigs.RAST.CDS.80

Boundary reactions, cytosol, leaves the system: 4-Hydroxy-benzyl alcohol; 5-deoxyribose.

Boundary reactions, extracellular space, both ways: 1,2-Diacyl-sn-glycerol (dioctadecanoyl, n-C18:0); meso-2,6-Diaminoheptanedioate; 4-Aminobenzoate; Acetate; Adenine; Adenosine; Adenosylcobalamin; L-alanine; L-arabinose; L-arginine; Arsenobetaine; L-asparagine; L-aspartate; Biotin; calcium(2+); Cob(I)alamin; Cob(II)alamin; Cadmium; cellobiose; cholesterol; Citrate; Chloride; Carbon dioxide; Co2+; chromate; crotonobetaine; Cu2+; L-cysteine; Cytidine; 2-deoxyadenosine; Deoxycytidine; Deoxyguanosine; Deoxyinosine; Deoxyuridine; Fe2+; Fe3+; Folate; Formate; Fumarate; D-Galactose; D-Galacturonate; gamma-butyrobetaine; glycolaldehyde; D-glucose; D-glucuronate; L-glutamine; L-glutamate; Glycine; glycine betaine; Glycerol; Guanosine; Oxidized glutathione; Guanine; proton; Hydrogen; Water; Hg2+; L-histidine; Hypoxanthine; L-isoleucine; Indole; Inosine; Isobutyrate, 2-Methylpropanoate; Isocaproate; Isovalerate, 3-Methylbutanoate; potassium; D-lactate; L-lactate; L-leucine; L-lysine; Maltose; D-Mannose; mannotriose (beta-1,4); Melibiose; L-methionine; magnesium; Mn2+; Menaquinone 8; Sodium; Nicotinate; Nicotinamide; Ammonium; Nitrate; O2; Ornithine; Orotate; Lead; L-phenylalanine; Protoheme; hydrogenphosphate; (R)-Pantothenate; Propionate; Diphosphate; L-proline; Putrescine; Pyridoxamine; Pyridoxal; Pyridoxal 5-phosphate; Pyridoxine; Pyruvate; Riboflavin; L-Rhamnose; L-serine; Siroheme; sulfate; Spermidine; Stachyose; Succinate; Sucrose; Thiamin; L-threonine; Thymidine; L-tryptophan; thiosulfate(2-); tetradecanoate (n-C14:0); L-tyrosine; uracil; Uridine; L-valine; Xanthine; aldehydo-D-xylose; Zinc.

Boundary reactions, cytosol, both ways: Produced biomass.

Genes: ERR2221135.contigs.RAST.CDS.3953, ERR2221135.contigs.RAST.CDS.259, ERR2221135.contigs.RAST.CDS.2595, ERR2221135.contigs.RAST.CDS.2475, ERR2221135.contigs.RAST.CDS.2478, ERR2221135.contigs.RAST.CDS.3690, ERR2221135.contigs.RAST.CDS.184, ERR2221135.contigs.RAST.CDS.2860, ERR2221135.contigs.RAST.CDS.554, ERR2221135.contigs.RAST.CDS.549, ERR2221135.contigs.RAST.CDS.2428, ERR2221135.contigs.RAST.CDS.2643, ERR2221135.contigs.RAST.CDS.4044, ERR2221135.contigs.RAST.CDS.1457, ERR2221135.contigs.RAST.CDS.4094, ERR2221135.contigs.RAST.CDS.1665, ERR2221135.contigs.RAST.CDS.2959, ERR2221135.contigs.RAST.CDS.2622, ERR2221135.contigs.RAST.CDS.2474, ERR2221135.contigs.RAST.CDS.2217, ERR2221135.contigs.RAST.CDS.1646, ERR2221135.contigs.RAST.CDS.1041, ERR2221135.contigs.RAST.CDS.1047, ERR2221135.contigs.RAST.CDS.1027, ERR2221135.contigs.RAST.CDS.580, ERR2221135.contigs.RAST.CDS.1445, ERR2221135.contigs.RAST.CDS.240, ERR2221135.contigs.RAST.CDS.1020, ERR2221135.contigs.RAST.CDS.1036, ERR2221135.contigs.RAST.CDS.1015, ERR2221135.contigs.RAST.CDS.1048, ERR2221135.contigs.RAST.CDS.2338, ERR2221135.contigs.RAST.CDS.1322, ERR2221135.contigs.RAST.CDS.3356, ERR2221135.contigs.RAST.CDS.3355, ERR2221135.contigs.RAST.CDS.3228, ERR2221135.contigs.RAST.CDS.1606, ERR2221135.contigs.RAST.CDS.241, ERR2221135.contigs.RAST.CDS.1046, ERR2221135.contigs.RAST.CDS.3287, ERR2221135.contigs.RAST.CDS.2552, ERR2221135.contigs.RAST.CDS.4164, ERR2221135.contigs.RAST.CDS.1019, ERR2221135.contigs.RAST.CDS.2233, ERR2221135.contigs.RAST.CDS.1032, ERR2221135.contigs.RAST.CDS.4006, ERR2221135.contigs.RAST.CDS.3979, ERR2221135.contigs.RAST.CDS.2511, ERR2221135.contigs.RAST.CDS.1040, ERR2221135.contigs.RAST.CDS.109, ERR2221135.contigs.RAST.CDS.1443, ERR2221135.contigs.RAST.CDS.1033, ERR2221135.contigs.RAST.CDS.3229, ERR2221135.contigs.RAST.CDS.1038, ERR2221135.contigs.RAST.CDS.2336, ERR2221135.contigs.RAST.CDS.1025, ERR2221135.contigs.RAST.CDS.1024, ERR2221135.contigs.RAST.CDS.1029, ERR2221135.contigs.RAST.CDS.1034, ERR2221135.contigs.RAST.CDS.4095, ERR2221135.contigs.RAST.CDS.3841, ERR2221135.contigs.RAST.CDS.527, ERR2221135.contigs.RAST.CDS.1035, ERR2221135.contigs.RAST.CDS.3230, ERR2221135.contigs.RAST.CDS.1444, ERR2221135.contigs.RAST.CDS.1245, ERR2221135.contigs.RAST.CDS.1049, ERR2221135.contigs.RAST.CDS.1023, ERR2221135.contigs.RAST.CDS.1324, ERR2221135.contigs.RAST.CDS.1022, ERR2221135.contigs.RAST.CDS.1039, ERR2221135.contigs.RAST.CDS.906, ERR2221135.contigs.RAST.CDS.2961, ERR2221135.contigs.RAST.CDS.1031, ERR2221135.contigs.RAST.CDS.2342, ERR2221135.contigs.RAST.CDS.435, ERR2221135.contigs.RAST.CDS.1013, ERR2221135.contigs.RAST.CDS.1325, ERR2221135.contigs.RAST.CDS.2976, ERR2221135.contigs.RAST.CDS.1014, ERR2221135.contigs.RAST.CDS.1037, ERR2221135.contigs.RAST.CDS.1042, ERR2221135.contigs.RAST.CDS.1030, ERR2221135.contigs.RAST.CDS.1477, ERR2221135.contigs.RAST.CDS.1007, ERR2221135.contigs.RAST.CDS.3493, ERR2221135.contigs.RAST.CDS.1564, ERR2221135.contigs.RAST.CDS.1700, ERR2221135.contigs.RAST.CDS.1028, ERR2221135.contigs.RAST.CDS.1003, ERR2221135.contigs.RAST.CDS.1026, ERR2221135.contigs.RAST.CDS.1051, ERR2221135.contigs.RAST.CDS.2337, ERR2221135.contigs.RAST.CDS.444, ERR2221135.contigs.RAST.CDS.530, ERR2221135.contigs.RAST.CDS.1017, ERR2221135.contigs.RAST.CDS.785, ERR2221135.contigs.RAST.CDS.550, ERR2221135.contigs.RAST.CDS.1016, ERR2221135.contigs.RAST.CDS.1350, ERR2221135.contigs.RAST.CDS.4074, ERR2221135.contigs.RAST.CDS.1050, ERR2221135.contigs.RAST.CDS.80

Subsystem: Exchange/demand reaction